KBase model GCF_000251105.1: Streptomycin biosynthesis
Organism: Methanocella conradii HZ254
4 reactions and 8 genes.
The model file names no subsystems; reactions are grouped by the subsystem or pathway that their identifiers have in BiGG, VMH, KEGG or MetaCyc, so a group may be only a fragment of its pathway.

reaction | equation | compartment | EC | gene rule | PMID
rxn01675_c0: dTTP:alpha-D-glucose-1-phosphate thymidylyltransferase | Glucose-1-phosphate + TTP <-> PPi + dTDPglucose | cytosol | 2.7.7.24 | MTC_RS00935 and MTC_RS00950 and glmU and glmU | -
rxn01997_c0: dTDPglucose 4,6-hydro-lyase | dTDPglucose -> H2O + dTDP-4-oxo-6-deoxy-D-glucose | cytosol | 4.2.1.46 | MTC_RS07115 and rfbB | -
rxn02000_c0: dTDP-4-dehydro-6-deoxy-D-glucose 3,5-epimerase | dTDP-4-oxo-6-deoxy-D-glucose <-> dTDP-4-oxo-L-rhamnose | cytosol | 5.1.3.13 | MTC_RS00960 | -
rxn02003_c0: dTDP-6-deoxy-L-mannose:NADP+ 4-oxidoreductase | NADP + dTDP-rhamnose <-> NADPH + H+ + dTDP-4-oxo-L-rhamnose | cytosol | 1.1.1.133 | MTC_RS10000 and rfbD | -